# Protein biosynthesis > ribosome biogenesis > rRNA biosynthesis > rRNA transcription > rDNA transcriptional regulator (NOF1)

Organism: Eragrostis curvula
Source: MapMan bin assignment (PLAZA 5.0)

Genes assigned to this bin (2):
- EJB05_34709
- EJB05_34699

Identifier: 17.1.1.1.2
Parent bin: Protein biosynthesis > ribosome biogenesis > rRNA biosynthesis > rRNA transcription
